One subsystem of EMBL GEMs Vibrio tubiashii ATCC 19109, a genome-scale metabolic model of Vibrio tubiashii ATCC 19109: 5 reactions and 8 genes.
The model file names no subsystems; reactions are grouped by the subsystem or pathway that their identifiers have in BiGG, VMH, KEGG or MetaCyc, so a group may be only a fragment of its pathway.

- H+ + D-Lactaldehyde + NADH ⇌ (R)-Propane-1,2-diol + NAD+ in the cytosol. Lacaldehyde reductase (R-propane-1,2-diol forming) (EC 1.1.1.77), encoded by IX91_RS06300.
- Dihydroxyacetone phosphate → Methylglyoxal + Phosphate in the cytosol. Methylglyoxal synthase (EC 4.2.3.3), encoded by IX91_RS18895 (can also be spontaneous).
- H+ + Methylglyoxal + NADPH → Acetol + NADP+ in the cytosol. Aldose reductase (methylglyoxal) (EC 1.1.1.-), encoded by IX91_RS02575 or IX91_RS03125.
- Reduced glutathione + Methylglyoxal → (R)-S-Lactoylglutathione in the cytosol. Lactoylglutathione lyase (EC 4.4.1.5), encoded by gloA or gloA2.
- H2O + (R)-S-Lactoylglutathione → Reduced glutathione + H+ + D-Lactate in the cytosol. Hydroxyacylglutathione hydrolase (EC 3.1.2.6), encoded by IX91_RS15845 or gloB.

Subsystem: Methylglyoxal Metabolism